IMP biosynthesis via de novo pathway in Pseudomonas thivervalensis

Class: Purine metabolism. Proteins placed by automatic annotation (unreviewed entries).

Sub-pathway: IMP from 5-formamido-1-(5-phospho-D-ribosyl)imidazole-4-carboxamide
Step 1 of 1: IMP cyclohydrolase (EC 3.5.4.10); phosphoribosylaminoimidazolecarboxamide formyltransferase (EC 2.1.2.3). Genes: purH (CEQ51_16945, A0A176NNX8)
  IMP + H2O = 5-formamido-1-(5-phospho-D-ribosyl)imidazole-4-carboxamide [RHEA:18445]
  (6R)-10-formyltetrahydrofolate + 5-amino-1-(5-phospho-beta-D-ribosyl)imidazole-4-carboxamide = 5-formamido-1-(5-phospho-D-ribosyl)imidazole-4-carboxamide + (6S)-5,6,7,8-tetrahydrofolate [RHEA:22192]

Sub-pathway: N(1)-(5-phospho-D-ribosyl)glycinamide from 5-phospho-alpha-D-ribose 1-diphosphate
Step 1 of 2: amidophosphoribosyltransferase (EC 2.4.2.14). Genes: purF (CEQ51_00465, A0A176NTV2)
  5-phospho-beta-D-ribosylamine + L-glutamate + diphosphate = 5-phospho-alpha-D-ribose 1-diphosphate + L-glutamine + H2O [RHEA:14905]
Step 2 of 2: phosphoribosylamine--glycine ligase (EC 6.3.4.13). Genes: purD (CEQ51_16950, A0A176NNM2)
  5-phospho-beta-D-ribosylamine + glycine + ATP = N(1)-(5-phospho-beta-D-ribosyl)glycinamide + ADP + phosphate + H(+) [RHEA:17453]

Sub-pathway: N(2)-formyl-N(1)-(5-phospho-D-ribosyl)glycinamide from N(1)-(5-phospho-D-ribosyl)glycinamide (10-formyl THF route)
Step 1 of 1: phosphoribosylglycinamide formyltransferase 1 (EC 2.1.2.2). Genes: purN (CEQ51_24925, A0A2Z4ZJG7)
  N(1)-(5-phospho-beta-D-ribosyl)glycinamide + (6R)-10-formyltetrahydrofolate = N(2)-formyl-N(1)-(5-phospho-beta-D-ribosyl)glycinamide + (6S)-5,6,7,8-tetrahydrofolate + H(+) [RHEA:15053]

Sub-pathway: N(2)-formyl-N(1)-(5-phospho-D-ribosyl)glycinamide from N(1)-(5-phospho-D-ribosyl)glycinamide (formate route)
Step 1 of 1: phosphoribosylglycinamide formyltransferase 2 (EC 6.3.1.21). Genes: purT (CEQ51_22640, A0A2Z4ZFK2)
  N(1)-(5-phospho-beta-D-ribosyl)glycinamide + formate + ATP = N(2)-formyl-N(1)-(5-phospho-beta-D-ribosyl)glycinamide + ADP + phosphate + H(+) [RHEA:24829]

Sub-pathway: 5-amino-1-(5-phospho-D-ribosyl)imidazole from N(2)-formyl-N(1)-(5-phospho-D-ribosyl)glycinamide
Step 1 of 2: phosphoribosylformylglycinamidine synthase (EC 6.3.5.3). Genes: purL (CEQ51_22750, A0A2Z4ZFM4)
  N(2)-formyl-N(1)-(5-phospho-beta-D-ribosyl)glycinamide + L-glutamine + ATP + H2O = 2-formamido-N(1)-(5-O-phospho-beta-D-ribosyl)acetamidine + L-glutamate + ADP + phosphate + H(+) [RHEA:17129]
Step 2 of 2: phosphoribosylformylglycinamidine cyclo-ligase (EC 6.3.3.1). Genes: purM (CEQ51_24920, A0A176NRP8)
  2-formamido-N(1)-(5-O-phospho-beta-D-ribosyl)acetamidine + ATP = 5-amino-1-(5-phospho-beta-D-ribosyl)imidazole + ADP + phosphate + H(+) [RHEA:23032]

Sub-pathway: 5-amino-1-(5-phospho-D-ribosyl)imidazole-4-carboxylate from 5-amino-1-(5-phospho-D-ribosyl)imidazole (N5-CAIR route)
Step 1 of 2: 5-(carboxyamino)imidazole ribonucleotide synthase (EC 6.3.4.18). Genes: purK (CEQ51_29190, A0A176NKF8)
  5-amino-1-(5-phospho-beta-D-ribosyl)imidazole + hydrogencarbonate + ATP = 5-carboxyamino-1-(5-phospho-D-ribosyl)imidazole + ADP + phosphate + 2 H(+) [RHEA:19317]
Step 2 of 2: 5-(carboxyamino)imidazole ribonucleotide mutase (EC 5.4.99.18). Genes: purE (CEQ51_29185, A0A176NKM3)
  5-carboxyamino-1-(5-phospho-D-ribosyl)imidazole + H(+) = 5-amino-1-(5-phospho-D-ribosyl)imidazole-4-carboxylate [RHEA:13193]

Sub-pathway: 5-amino-1-(5-phospho-D-ribosyl)imidazole-4-carboxamide from 5-amino-1-(5-phospho-D-ribosyl)imidazole-4-carboxylate
Step 1 of 2: phosphoribosylaminoimidazolesuccinocarboxamide synthase (EC 6.3.2.6). Genes: purC (CEQ51_12530, A0A176NGY7)
  5-amino-1-(5-phospho-D-ribosyl)imidazole-4-carboxylate + L-aspartate + ATP = (2S)-2-[5-amino-1-(5-phospho-beta-D-ribosyl)imidazole-4-carboxamido]succinate + ADP + phosphate + 2 H(+) [RHEA:22628]
Step 2 of 2: adenylosuccinate lyase (EC 4.3.2.2). Genes: CEQ51_01240 (A0A176NTL9)
  (2S)-2-[5-amino-1-(5-phospho-beta-D-ribosyl)imidazole-4-carboxamido]succinate = 5-amino-1-(5-phospho-beta-D-ribosyl)imidazole-4-carboxamide + fumarate [RHEA:23920]
  N(6)-(1,2-dicarboxyethyl)-AMP = fumarate + AMP [RHEA:16853]

Sub-pathway: formate from 10-formyl-5,6,7,8-tetrahydrofolate
Step 1 of 1: formyltetrahydrofolate deformylase (EC 3.5.1.10). Genes: purU (CEQ51_26065, A0A176NKQ3), purU (CEQ51_22275, A0A176NR93), purU (CEQ51_08160, A0A2Z4Z8E2), purU (CEQ51_08215, A0A2Z4ZPK0)
  (6R)-10-formyltetrahydrofolate + H2O = (6S)-5,6,7,8-tetrahydrofolate + formate + H(+) [RHEA:19833]
